Gut microbiome atlas model msp_0717: Folate biosynthesis
Organism: unclassified Ruminococcus (metagenomic species pangenome msp_0717)
7 reactions.
The model file names no subsystems; reactions are grouped by the subsystem or pathway that their identifiers have in BiGG, VMH, KEGG or MetaCyc, so a group may be only a fragment of its pathway.

1. GTP 7,8-8,9-dihydrolase (rxn00302), EC 3.5.4.16
   H2O + GTP -> Formamidopyrimidine nucleoside triphosphate  (cytosol)

2. Formamidopyrimidine nucleoside triphosphate 7,8-8,9-dihydrolase (rxn03419), EC 3.5.4.16
   H2O + Formamidopyrimidine nucleoside triphosphate <-> Formate + H+ + 2,5-Diaminopyrimidine nucleoside triphosphate  (cytosol)

3. GTP 7,8-8,9-dihydrolase (rxn03421), EC 3.5.4.16, 6.-.-.-
   2,5-Diaminopyrimidine nucleoside triphosphate <-> 2,5-Diamino-6-(5'-triphosphoryl-3',4'-trihydroxy-2'-oxopentyl)- amino-4-oxopyrimidine  (cytosol)

4. 2-Amino-4-hydroxy-6-(erythro-1,2,3-trihydroxypropyl) (rxn03174), EC 3.5.4.16
   2,5-Diamino-6-(5'-triphosphoryl-3',4'-trihydroxy-2'-oxopentyl)- amino-4-oxopyrimidine -> H2O + 7,8-Dihydroneopterin 3'-triphosphate  (cytosol)

5. 2-Amino-4-hydroxy-6-(erythro-1,2,3-trihydroxypropyl) (rxn02986), EC 4.2.3.12
   7,8-Dihydroneopterin 3'-triphosphate <-> H+ + Triphosphate + 6-Pyruvoyltetrahydropterin  (cytosol)

6. Tetrahydrofolate:L-glutamate gamma-ligase (ADP-forming) (rxn00689), EC 6.3.2.17
   ATP + L-Glutamate + Tetrahydrofolate -> ADP + Phosphate + H+ + THF-L-glutamate  (cytosol)

7. 7,8-dihydropteroate:L-glutamate ligase (ADP-forming) (rxn01603), EC 6.3.2.12, 6.3.2.17
   ATP + L-Glutamate + Dihydropteroate -> ADP + Phosphate + H+ + Dihydrofolate  (cytosol)